Coenzyme metabolism > iron-sulfur cluster assembly machinery > mitochondrial ISC system > assembly phase > scaffold protein (ISU)
Brassica oleracea, MapMan bin assignment (PLAZA 5.0)

Identifier: 7.11.2.1.2
Parent bin: Coenzyme metabolism > iron-sulfur cluster assembly machinery > mitochondrial ISC system > assembly phase

Genes assigned to this bin (6):
- BolC1t01598H
- BolC2t08082H
- BolC3t20686H
- BolC4t24142H
- BolC7t45660H
- BolC9t56198H
